Carbohydrate metabolism > sucrose metabolism > biosynthesis > sucrose-phosphate phosphatase
Eucalyptus grandis, MapMan bin assignment (PLAZA 5.0)

Identifier: 3.1.2.8
Parent bin: Carbohydrate metabolism > sucrose metabolism > biosynthesis

Genes assigned to this bin (2):
- LOC104446642 (sucrose-phosphatase 2)
- LOC104454069 (sucrose-phosphatase 2)
